Organism: Malus domestica
Source: MapMan bin assignment (PLAZA 5.0)

Genes assigned to this bin (2):
- MD05G1244800
- MD10G1226200

MapMan bin: RNA biosynthesis > organelle machinery > RNA polymerase activities > plastid-encoded RNA polymerase (PEP) complex > essential co-factor components > component PAP7/TAC14
Identifier: 15.6.1.2.2.7
Parent bin: RNA biosynthesis > organelle machinery > RNA polymerase activities > plastid-encoded RNA polymerase (PEP) complex > essential co-factor components
